External stimuli response > symbiont > symbiosis signalling pathway > receptor kinase (SymRK/DMI2)
Durio zibethinus, MapMan bin assignment (PLAZA 5.0)

Identifier: 26.10.1.3
Parent bin: External stimuli response > symbiont > symbiosis signalling pathway

Genes assigned to this bin (1):
- Duzib147G0554
